Organism: Melipona quadrifasciata. Proteins placed by automatic annotation (unreviewed entries).

Sub-pathway: L-glutamate 5-semialdehyde from L-ornithine
Step 1 of 1: ornithine aminotransferase (EC 2.6.1.13). Genes: WN51_11407 (A0A0M9A983), WN51_11408 (A0A0N0BK08)
  a 2-oxocarboxylate + L-ornithine = L-glutamate 5-semialdehyde + an L-alpha-amino acid [RHEA:13877]

Sub-pathway: L-proline from L-glutamate 5-semialdehyde
Step 1 of 1: pyrroline-5-carboxylate reductase (EC 1.5.1.2). Genes: WN51_04606 (A0A0M8ZV04)
  L-proline + NAD(+) = (S)-1-pyrroline-5-carboxylate + NADH + 2 H(+) [RHEA:14105]
  L-proline + NADP(+) = (S)-1-pyrroline-5-carboxylate + NADPH + 2 H(+) [RHEA:14109]

Pathway: L-proline biosynthesis (amino-acid biosynthesis) in Melipona quadrifasciata.
